MapMan bin: Protein translocation > mitochondrion > outer mitochondrion membrane TOM translocation system > channel-forming component Tom40
Species: Oryza sativa Japonica Group
Database: MapMan bin assignment (MapMan store resource 541)
Identifier: 23.2.1.1
Parent bin: Protein translocation > mitochondrion > outer mitochondrion membrane TOM translocation system

Genes assigned to this bin (2):
- LOC4324258 (mitochondrial import receptor subunit TOM40-1)
- LOC4332694 (mitochondrial import receptor subunit TOM40-1)
